A KEGG organism pathway
Organism: Ectopseudomonas khazarica (Prokaryotes > Bacteria > other Gammaproteobacteria > Ectopseudomonas)
Projected from a reference pathway through KEGG orthologs, so not all of it need apply to this organism.

## Reaction sequence 1
Step 1: L-Glutamate => L-Glutamyl-tRNA(Glu). tRNA(Glu) + L-Glutamate + ATP <=> L-Glutamyl-tRNA(Glu) + Diphosphate + AMP (R05578, EC 6.1.1.17). Catalysed by glutamyl-tRNA synthetase: JLK41_10110.
Step 2: L-Glutamyl-tRNA(Glu) => (S)-4-Amino-5-oxopentanoate. L-Glutamyl-tRNA(Glu) + NADPH + H+ <=> (S)-4-Amino-5-oxopentanoate + tRNA(Glu) + NADP+ (R04109, EC 1.2.1.70). Catalysed by glutamyl-tRNA reductase: JLK41_05360.
Step 3: (S)-4-Amino-5-oxopentanoate => 5-Aminolevulinate. 5-Aminolevulinate <=> (S)-4-Amino-5-oxopentanoate (R02272, EC 5.4.3.8). Catalysed by glutamate-1-semialdehyde 2,1-aminomutase: JLK41_05900, hemL (JLK41_20935), JLK41_24835.
Step 4: 5-Aminolevulinate => Porphobilinogen. 2 5-Aminolevulinate <=> Porphobilinogen + 2 H2O (R00036, EC 4.2.1.24). Catalysed by porphobilinogen synthase: hemB (JLK41_01425).
Step 5: Porphobilinogen => Hydroxymethylbilane. 4 Porphobilinogen + H2O <=> Hydroxymethylbilane + 4 Ammonia (R00084, EC 2.5.1.61). Catalysed by hydroxymethylbilane synthase: hemC (JLK41_01325).
Step 6: Hydroxymethylbilane => Uroporphyrinogen III. Hydroxymethylbilane <=> Uroporphyrinogen III + H2O (R03165, EC 4.2.1.75). Catalysed by uroporphyrinogen-III synthase: JLK41_01330.
Step 7: Uroporphyrinogen III => Coproporphyrinogen III. Uroporphyrinogen III <=> Coproporphyrinogen III + 4 CO2 (R03197, EC 4.1.1.37). Catalysed by uroporphyrinogen decarboxylase: hemE (JLK41_02670).
Step 8: Coproporphyrinogen III => Protoporphyrinogen IX. Coproporphyrinogen III + Oxygen <=> Protoporphyrinogen IX + 2 CO2 + 2 H2O (R03220, EC 1.3.3.3). Catalysed by coproporphyrinogen III oxidase: hemF (JLK41_00225). Alternatively: Coproporphyrinogen III + 2 S-Adenosyl-L-methionine <=> Protoporphyrinogen IX + 2 CO2 + 2 L-Methionine + 2 5'-Deoxyadenosine (R06895, EC 1.3.98.3). Catalysed by oxygen-independent coproporphyrinogen III oxidase: hemN (JLK41_10665), hemN (JLK41_12790), hemN (JLK41_14890), JLK41_14945.
Step 9: Protoporphyrinogen IX => Protoporphyrin. Protoporphyrinogen IX + 3 Acceptor <=> Protoporphyrin + 3 Reduced acceptor (R12605, EC 1.3.99.-). Catalysed by protoporphyrinogen IX oxidase: hemJ (JLK41_21805).
Step 10: Protoporphyrin => Heme. Protoporphyrin + Fe2+ <=> Heme + 2 H+ (R00310, EC 4.98.1.1). Catalysed by protoporphyrin/coproporphyrin ferrochelatase: hemH (JLK41_05450).

## Reaction sequence 2
Step 1: Cob(II)yrinate a,c diamide => Adenosyl cobyrinate a,c diamide. 2 ATP + 2 Cob(II)yrinate a,c diamide + [Reduced NADPH---hemoprotein reductase] <=> 2 Triphosphate + 2 Adenosyl cobyrinate a,c diamide + [Oxidized NADPH---hemoprotein reductase] (R12184, EC 2.5.1.17). Catalysed by cob(I)alamin adenosyltransferase: JLK41_04925; cob(I)alamin adenosyltransferase: cobO (JLK41_09475).
Step 2: Adenosyl cobyrinate a,c diamide => Adenosyl cobyrinate hexaamide. Adenosyl cobyrinate a,c diamide + 4 L-Glutamine + 4 ATP + 4 H2O <=> Adenosyl cobyrinate hexaamide + 4 L-Glutamate + 4 Orthophosphate + 4 ADP (R05225, EC 6.3.5.10). Catalysed by adenosylcobyric acid synthase: JLK41_09500.
Step 3: Adenosyl cobyrinate hexaamide => Adenosyl cobinamide. ATP + Adenosyl cobyrinate hexaamide + (R)-1-Aminopropan-2-ol <=> ADP + Orthophosphate + Adenosyl cobinamide (R07302, EC 6.3.1.10). Catalysed by cobalamin biosynthesis protein CobC: JLK41_09495; adenosylcobinamide-phosphate synthase: JLK41_09490.
Step 4: Adenosyl cobinamide => Adenosyl cobinamide phosphate. Adenosyl cobinamide + ATP <=> Adenosyl cobinamide phosphate + ADP (R05221, EC 2.7.1.156). Catalysed by adenosylcobinamide kinase / adenosylcobinamide-phosphate guanylyltransferase: cobU (JLK41_09505). Alternatively: Adenosyl cobinamide + GTP <=> Adenosyl cobinamide phosphate + GDP (R06558, EC 2.7.1.156). Catalysed by adenosylcobinamide kinase / adenosylcobinamide-phosphate guanylyltransferase: cobU.
Alternative to steps 3-4: Adenosyl cobyrinate hexaamide => Adenosyl cobinamide phosphate. Adenosyl cobyrinate hexaamide + D-1-Aminopropan-2-ol O-phosphate + ATP <=> Adenosyl cobinamide phosphate + ADP + Orthophosphate (R06529, EC 6.3.1.10). Catalysed by cobalamin biosynthesis protein CobC: JLK41_09495; adenosylcobinamide-phosphate synthase: JLK41_09490.
Step 5: Adenosyl cobinamide phosphate => Adenosine-GDP-cobinamide. Adenosyl cobinamide phosphate + GTP <=> Adenosine-GDP-cobinamide + Diphosphate (R05222, EC 2.7.7.62). Catalysed by adenosylcobinamide kinase / adenosylcobinamide-phosphate guanylyltransferase: cobU.
Step 6: New starting compound: Dimethylbenzimidazole => N1-(5-Phospho-alpha-D-ribosyl)-5,6-dimethylbenzimidazole. Nicotinate D-ribonucleotide + Dimethylbenzimidazole <=> Nicotinate + N1-(5-Phospho-alpha-D-ribosyl)-5,6-dimethylbenzimidazole + H+ (R04148, EC 2.4.2.21). Catalysed by nicotinate-nucleotide--dimethylbenzimidazole phosphoribosyltransferase: cobT (JLK41_09510).
Step 7: N1-(5-Phospho-alpha-D-ribosyl)-5,6-dimethylbenzimidazole => alpha-Ribazole. N1-(5-Phospho-alpha-D-ribosyl)-5,6-dimethylbenzimidazole + H2O <=> alpha-Ribazole + Orthophosphate (R04594, EC 3.1.3.73). Catalysed by alpha-ribazole phosphatase: JLK41_09515.
Step 8: Adenosine-GDP-cobinamide + alpha-Ribazole => Cobamide coenzyme. Cobamide coenzyme + GMP <=> Adenosine-GDP-cobinamide + alpha-Ribazole (R05223, EC 2.7.8.26). Catalysed by adenosylcobinamide-GDP ribazoletransferase: JLK41_09520.

## Reaction sequence 3
Step 1: L-Glutamyl-tRNA(Glu) => (S)-4-Amino-5-oxopentanoate. Reaction R04109 (JLK41_05360), as in step 2 of reaction sequence 1.
Step 2: (S)-4-Amino-5-oxopentanoate => 5-Aminolevulinate. Reaction R02272 (JLK41_05900, hemL, JLK41_24835), as in step 3 of reaction sequence 1.
Step 3: 5-Aminolevulinate => Porphobilinogen. Reaction R00036 (hemB), as in step 4 of reaction sequence 1.
Step 4: Porphobilinogen => Hydroxymethylbilane. Reaction R00084 (hemC), as in step 5 of reaction sequence 1.
Step 5: Hydroxymethylbilane => Uroporphyrinogen III. Reaction R03165 (JLK41_01330), as in step 6 of reaction sequence 1.
Step 6: Uroporphyrinogen III => Precorrin 2. 2 S-Adenosyl-L-methionine + Uroporphyrinogen III <=> 2 S-Adenosyl-L-homocysteine + Precorrin 2 (R03194, EC 2.1.1.107). Catalysed by uroporphyrin-III C-methyltransferase / precorrin-2 dehydrogenase / sirohydrochlorin ferrochelatase: cobA (JLK41_12065); uroporphyrin-III C-methyltransferase: cobA (JLK41_13755); uroporphyrin-III C-methyltransferase: JLK41_01335.
Step 7: Precorrin 2 => Sirohydrochlorin. Precorrin 2 + NAD+ <=> Sirohydrochlorin + NADH + H+ (R03947, EC 1.3.1.76). Catalysed by uroporphyrin-III C-methyltransferase / precorrin-2 dehydrogenase / sirohydrochlorin ferrochelatase: cobA.
Step 8: Sirohydrochlorin => Siroheme. Siroheme + 2 H+ <=> Fe2+ + Sirohydrochlorin (R02864, EC 4.99.1.4). Catalysed by uroporphyrin-III C-methyltransferase / precorrin-2 dehydrogenase / sirohydrochlorin ferrochelatase: cobA.

## Reaction sequence 4
Step 1: Uroporphyrinogen III => Precorrin 2. Reaction R03194 (cobA, JLK41_01335), as in step 6 of reaction sequence 3.
Step 2: Precorrin 2 => Precorrin 3A. S-Adenosyl-L-methionine + Precorrin 2 <=> S-Adenosyl-L-homocysteine + Precorrin 3A + H+ (R03948, EC 2.1.1.130). Catalysed by precorrin-2/cobalt-factor-2 C20-methyltransferase: JLK41_25080.
Step 3: Precorrin 3A => Precorrin 3B. Precorrin 3A + Oxygen + NADH + H+ <=> Precorrin 3B + NAD+ + H2O (R05217, EC 1.14.13.83). Catalysed by precorrin-3B synthase: cobG (JLK41_25070).
Step 4: Precorrin 3B => Precorrin 4. S-Adenosyl-L-methionine + Precorrin 3B <=> S-Adenosyl-L-homocysteine + Precorrin 4 (R05180, EC 2.1.1.131). Catalysed by cobalt-precorrin 5A hydrolase / cobalt-factor III methyltransferase / precorrin-3B C17-methyltransferase: cobJ (JLK41_25085).
Step 5: Precorrin 4 => Precorrin 5. S-Adenosyl-L-methionine + Precorrin 4 <=> S-Adenosyl-L-homocysteine + Precorrin 5 (R05181, EC 2.1.1.133). Catalysed by precorrin-4/cobalt-precorrin-4 C11-methyltransferase: cobM (JLK41_25180).
Step 6: Precorrin 5 => Precorrin 6X. Precorrin 6X + Acetate + S-Adenosyl-L-homocysteine <=> Precorrin 5 + S-Adenosyl-L-methionine + H2O (R05219, EC 2.1.1.152). Catalysed by precorrin-6A synthase: JLK41_25145.
Step 7: Precorrin 6X => Precorrin 6Y. Precorrin 6Y + NADP+ <=> Precorrin 6X + NADPH + H+ (R05150, EC 1.3.1.54). Catalysed by precorrin-6A/cobalt-precorrin-6A reductase: JLK41_25060.
Step 8: Precorrin 6Y => Precorrin 8X. 2 S-Adenosyl-L-methionine + Precorrin 6Y <=> 2 S-Adenosyl-L-homocysteine + Precorrin 8X + CO2 (R05149, EC 2.1.1.132). Catalysed by precorrin-6B C5,15-methyltransferase / cobalt-precorrin-6B C5,C15-methyltransferase: cbiE (JLK41_25065).
Step 9: Precorrin 8X <=> Hydrogenobyrinate (R05177, EC 5.4.99.61). Catalysed by precorrin-8X/cobalt-precorrin-8 methylmutase: JLK41_25075.
Step 10: Hydrogenobyrinate => Hydrogenobyrinate a,c diamide. Hydrogenobyrinate + 2 L-Glutamine + 2 ATP + 2 H2O <=> Hydrogenobyrinate a,c diamide + 2 Orthophosphate + 2 L-Glutamate + 2 ADP (R05224, EC 6.3.5.9). Catalysed by cobyrinic acid a,c-diamide synthase: JLK41_09480.
Step 11: Hydrogenobyrinate a,c diamide => Cob(II)yrinate a,c diamide. Hydrogenobyrinate a,c diamide + Cobalt ion + ATP + H2O <=> Cob(II)yrinate a,c diamide + Orthophosphate + ADP + H+ (R05227, EC 6.6.1.2). Catalysed by cobaltochelatase CobN: cobN (JLK41_05875), cobN (JLK41_25165).

## Reaction sequence 5 (genes listed for only part of it)
Step 1: Uroporphyrinogen III => Precorrin 2. Reaction R03194 (cobA, JLK41_01335), as in step 6 of reaction sequence 3.
Step 2: Precorrin 2 => Sirohydrochlorin. Reaction R03947 (cobA), as in step 7 of reaction sequence 3.
Step 3: Sirohydrochlorin => Cobalt-sirohydrochlorin. Reaction R05807. No gene is listed for this step.
Step 4: Cobalt-sirohydrochlorin => Cobalt-factor III. Cobalt-sirohydrochlorin + S-Adenosyl-L-methionine <=> Cobalt-factor III + S-Adenosyl-L-homocysteine (R05808, EC 2.1.1.151). Catalysed by precorrin-2/cobalt-factor-2 C20-methyltransferase: JLK41_25080.
Step 5: Cobalt-factor III => Cobalt-precorrin 4. S-Adenosyl-L-methionine + Cobalt-factor III + Reduced acceptor <=> S-Adenosyl-L-homocysteine + Cobalt-precorrin 4 + Acceptor (R11580, EC 2.1.1.272). Catalysed by cobalt-precorrin 5A hydrolase / cobalt-factor III methyltransferase / precorrin-3B C17-methyltransferase: cobJ.
Step 6: Cobalt-precorrin 4 => Cobalt-precorrin 5A. Cobalt-precorrin 4 + S-Adenosyl-L-methionine <=> Cobalt-precorrin 5A + S-Adenosyl-L-homocysteine (R05810, EC 2.1.1.271). Catalysed by precorrin-4/cobalt-precorrin-4 C11-methyltransferase: cobM.
Step 7: Cobalt-precorrin 5A => Cobalt-precorrin 5B. Cobalt-precorrin 5A + H2O <=> Cobalt-precorrin 5B + Acetaldehyde (R07772, EC 3.7.1.12). Catalysed by cobalt-precorrin 5A hydrolase: JLK41_25175; cobalt-precorrin 5A hydrolase / cobalt-factor III methyltransferase / precorrin-3B C17-methyltransferase: cobJ.
Step 8: Cobalt-precorrin 5B => Cobalt-precorrin 6. Reaction R07773. No gene is listed for this step.
Step 9: Cobalt-precorrin 6 => Cobalt-dihydro-precorrin 6. Cobalt-precorrin 6 + NADH + H+ <=> Cobalt-dihydro-precorrin 6 + NAD+ (R05812, EC 1.3.1.106). Catalysed by precorrin-6A/cobalt-precorrin-6A reductase: JLK41_25060.
Step 10: Cobalt-dihydro-precorrin 6 => Cobalt-precorrin 7. Cobalt-dihydro-precorrin 6 + S-Adenosyl-L-methionine <=> Cobalt-precorrin 7 + S-Adenosyl-L-homocysteine + CO2 (R07774, EC 2.1.1.196). Catalysed by precorrin-6B C5,15-methyltransferase / cobalt-precorrin-6B C5,C15-methyltransferase: cbiE.
Step 11: Cobalt-precorrin 7 => Cobalt-precorrin 8. Cobalt-precorrin 7 + S-Adenosyl-L-methionine <=> Cobalt-precorrin 8 + S-Adenosyl-L-homocysteine (R07775, EC 2.1.1.289). Catalysed by precorrin-6B C5,15-methyltransferase / cobalt-precorrin-6B C5,C15-methyltransferase: cbiE.
Step 12: Cobalt-precorrin 8 <=> Cobyrinate (R05814, EC 5.4.99.60). Catalysed by precorrin-8X/cobalt-precorrin-8 methylmutase: JLK41_25075.
Step 13: Cobyrinate => Cob(II)yrinate a,c diamide. Cobyrinate + 2 L-Glutamine + 2 ATP + 2 H2O <=> Cob(II)yrinate a,c diamide + 2 L-Glutamate + 2 ADP + 2 Orthophosphate (R05815, EC 6.3.5.11). Catalysed by cobyrinic acid a,c-diamide synthase: JLK41_09480.

## Further reactions
Coproporphyrin III => Fe-coproporphyrin III. Fe-coproporphyrin III + 2 H+ <=> Coproporphyrin III + Fe2+ (R11329, EC 4.99.1.9). Catalysed by protoporphyrin/coproporphyrin ferrochelatase: hemH.
Glycine => 5-Aminolevulinate. Succinyl-CoA + Glycine <=> 5-Aminolevulinate + CoA + CO2 (R00830, EC 2.3.1.37). Catalysed by 5-aminolevulinate synthase: hemA (JLK41_12680).
Cob(I)yrinate a,c diamide => Adenosyl cobyrinate a,c diamide. Cob(I)yrinate a,c diamide + ATP <=> Adenosyl cobyrinate a,c diamide + Triphosphate (R05220, EC 2.5.1.17). Catalysed by cob(I)alamin adenosyltransferase: JLK41_04925; cob(I)alamin adenosyltransferase: cobO.
Uroporphyrinogen I => Coproporphyrinogen I. Uroporphyrinogen I <=> Coproporphyrinogen I + 4 CO2 (R04972, EC 4.1.1.37). Catalysed by uroporphyrinogen decarboxylase: hemE.
Protoporphyrin => Magnesium protoporphyrin. ATP + Protoporphyrin + Magnesium cation + H2O <=> ADP + Orthophosphate + Magnesium protoporphyrin + 2 H+ (R03877, EC 6.6.1.1). Catalysed by magnesium chelatase subunit I: JLK41_25155.
Fe2+ => Fe3+. Oxygen + 4 Fe2+ + 4 H+ <=> 4 Fe3+ + 2 H2O (R00078, EC 1.16.3.1). Catalysed by bacterioferritin: bfr (JLK41_18620), bfr (JLK41_21495).
Heme => Heme O. Heme + H2O + trans,trans-Farnesyl diphosphate <=> Heme O + Diphosphate (R07411, EC 2.5.1.141). Catalysed by heme o synthase: cyoE (JLK41_07865), JLK41_00595.
Heme O => Heme A. Heme O + H2O + 2 Acceptor <=> Heme A + 2 Reduced acceptor (R07412, EC 1.17.99.9). Catalysed by heme a synthase: JLK41_00590.
Heme => Biliverdin-IX-delta + Fe2+. Heme + 3 Reduced acceptor + 3 Oxygen <=> Biliverdin-IX-delta + CO + Fe2+ + 3 Acceptor + 3 H2O (R11816, EC 1.14.99.58). Catalysed by heme oxygenase (biliverdin-IX-beta and delta-forming): JLK41_24760; heme oxygenase (biliverdin-IX-beta and delta-forming): JLK41_20385.
Heme => Biliverdin-IX-beta + Fe2+. Heme + 3 Reduced acceptor + 3 Oxygen <=> Biliverdin-IX-beta + CO + Fe2+ + 3 Acceptor + 3 H2O (R11817, EC 1.14.99.58). Catalysed by heme oxygenase (biliverdin-IX-beta and delta-forming): JLK41_24760; heme oxygenase (biliverdin-IX-beta and delta-forming): JLK41_20385.
Cob(I)alamin => Cobamide coenzyme. ATP + Cob(I)alamin <=> Triphosphate + Cobamide coenzyme (R01492, EC 2.5.1.17). Catalysed by cob(I)alamin adenosyltransferase: JLK41_04925; cob(I)alamin adenosyltransferase: cobO.
Cobinamide => Adenosyl cobinamide. ATP + Cobinamide <=> Triphosphate + Adenosyl cobinamide (R07268, EC 2.5.1.17). Catalysed by cob(I)alamin adenosyltransferase: JLK41_04925; cob(I)alamin adenosyltransferase: cobO.

## Compounds on the reference map, across all species
L-Glutamate; Heme; Glycine; L-Threonine; Cobamide coenzyme; 5-Aminolevulinate; Bilirubin; Biliverdin; Cytochrome c; Cob(II)alamin; Siroheme; Cob(I)alamin; Porphobilinogen; Aquacob(III)alamin; Hydroxymethylbilane; Uroporphyrinogen III; Protoporphyrinogen IX; Hemoglobin; Chlorophyllide; Protoporphyrin; Precorrin 2; Uroporphyrin III; 4,5-Dioxopentanoate; Cyanocobalamin; Protochlorophyllide; L-Glutamyl-tRNA(Glu); Transferrin[Fe(II)]2; Dimethylbenzimidazole; Transferrin[Fe(III)]2; (R)-1-Aminopropan-2-ol; Coproporphyrinogen III; Aminoimidazole ribotide; Magnesium protoporphyrin; (S)-4-Amino-5-oxopentanoate; D-1-Aminopropan-2-ol O-phosphate; Magnesium protoporphyrin monomethyl ester; N1-(5-Phospho-alpha-D-ribosyl)-5,6-dimethylbenzimidazole; Chlorophyll a; Chlorophyll b; Uroporphyrinogen I; Uroporphyrin I; Coproporphyrinogen I; Coproporphyrin I; Coproporphyrin III; Precorrin 3A; Cobyrinate; Cobinamide; alpha-Ribazole; Coenzyme F430; Sirohydrochlorin; Apoferritin; Apotransferrin; Oxyhemoglobin; Myoglobin; Cytochrome a; Catalase; Peroxidase; (3Z)-Phycocyanobilin; Bilirubin beta-diglucuronide; L-Urobilinogen; I-Urobilinogen; D-Urobilinogen; L-Urobilin; Urobilin; D-Urobilin; Pheophytin a; Bacteriopheophytin; (3Z)-Phycoerythrobilin; (3Z)-Phytochromobilin; Precorrin 6Y; Precorrin 6X; Hydrogenobyrinate; Precorrin 3B; Precorrin 4; Precorrin 8X; Precorrin 5; Hydrogenobyrinate a,c diamide; Cob(II)yrinate a,c diamide; Cob(I)yrinate a,c diamide; Adenosyl cobyrinate a,c diamide; Adenosyl cobyrinate hexaamide; Adenosyl cobinamide; Adenosyl cobinamide phosphate; Adenosine-GDP-cobinamide; Bacteriochlorophyll a; Bacteriochlorophyll b; Cobalt-sirohydrochlorin; Cobalt-precorrin 4; Cobalt-precorrin 6; Cobalt-dihydro-precorrin 6; Cobalt-precorrin 8; 15,16-Dihydrobiliverdin; 13(1)-Hydroxy-magnesium-protoporphyrin IX 13-monomethyl ester; 13(1)-Oxo-magnesium-protoporphyrin IX 13-monomethyl ester; Divinylprotochlorophyllide; Divinyl chlorophyllide a; Divinylchlorophyll a; Zn-Bacteriochlorophyll a; L-Threonine O-3-phosphate; Fe2+; Fe3+; Heme A; Heme O; Cobalt-precorrin 5A; Cobalt-precorrin 5B; Cobalt-precorrin 7; 7(1)-Hydroxychlorophyllide a; Chlorophyllide b; Cobalt-factor III; Pheophorbide a; Red chlorophyll catabolite; Pyropheophorbide a; Primary fluorescent chlorophyll catabolite; 7(1)-Hydroxychlorophyll a; 3-Vinylbacteriochlorophyllide a; 3-Hydroxyethylbacteriochlorophyllide a; 3-Hydroxyethylchlorophyllide a; Bacteriochlorophyllide a; Bacteriochlorophyllide b; 8-Ethyl-12-methyl-3-vinylbacteriochlorophyllide d; Bacteriochlorophyllide d; Bacteriochlorophyllide c; Bacteriochlorophyll d; Bacteriochlorophyll c; Ferritin; 5-Oxo-delta-bilirubin; Geranylgeranyl bacteriochlorophyllide a; Fe-coproporphyrin III; 8,12-Diethyl-3-vinylbacteriochlorophyllide d; 12-Ethyl-8-propyl-3-vinylbacteriochlorophyllide d; 12-Ethyl-8-isobutyl-3-vinylbacteriochlorophyllide d; 8-Ethyl-12-methylbacteriochlorophyllide d; 8,12-Diethylbacteriochlorophyllide d; 12-Ethyl-8-propylbacteriochlorophyllide d; 12-Ethyl-8-isobutylbacteriochlorophyllide d; Geranylgeranyl bacteriochlorophyllide b; Nickel-sirohydrochlorin; Nickel-sirohydrochlorin a,c-diamide; 15,17(3)-Seco-F430-17(3)-acid; Bacteriochlorophyllide e; Biliverdin-IX-delta; Biliverdin-IX-beta; 5-Hydroxybenzimidazole; 12,18-Didecarboxysiroheme; Dihydro-heme d1; Heme d1; 5-Methoxybenzimidazole; 5-Methoxy-6-methylbenzimidazole

This pathway is Porphyrin metabolism - Ectopseudomonas khazarica.
KEGG pathway pkh00860
Class: Metabolism > Metabolism of cofactors and vitamins

Porphyrins are a group of chemical compounds with the backbone ring structure consisting of four linked pyrrole units. Metal complexes of porphyrins, as well as those of corrinoids with the one-carbon shorter ring structure, play important biological roles. They include iron-containing heme, magnesium-containing chlorophyll, nickel-containing coenzyme F430 and cobalt-containing cobamide (such as vitamin B12 coenzyme) as shown in this map.

## Modules complete in this genome
Heme biosynthesis, plants and bacteria, glutamate => heme (M00121)
Cobalamin biosynthesis, cobyrinate a,c-diamide => cobalamin (M00122)
Siroheme biosynthesis, glutamyl-tRNA => siroheme (M00846)

## Related pathways
Purine metabolism; Alanine, aspartate and glutamate metabolism; Glycine, serine and threonine metabolism; Riboflavin metabolism
